# Xylene degradation - Tessaracoccus sp. T2.5-30
KEGG pathway tez00622
Organism: Tessaracoccus sp. T2.5-30 (Prokaryotes > Bacteria > Actinomycetota > Tessaracoccus)
Genes are placed on KEGG's reference pathway by orthology. The organism may not use every step.
Class: Metabolism > Xenobiotics biodegradation and metabolism

[Reactions]
* 4-Methylcatechol => 2-Hydroxy-5-methyl-cis,cis-muconic semialdehyde. 4-Methylcatechol + Oxygen <=> 2-Hydroxy-5-methyl-cis,cis-muconic semialdehyde (R05295, EC 1.13.11.2). Catalysed by catechol 2,3-dioxygenase: BKM78_09100.
* 2,3-Dihydroxytoluene => 2-Hydroxy-6-keto-2,4-heptadienoate. 2,3-Dihydroxytoluene + Oxygen <=> 2-Hydroxy-6-keto-2,4-heptadienoate (R04089, EC 1.13.11.2). Catalysed by catechol 2,3-dioxygenase: BKM78_09100.
